MapMan bin: Cell wall organisation > cutin and suberin > export > wax lipid exporter (CER5)
Species: Secale cereale
Database: MapMan bin assignment (PLAZA 5.0)
Identifier: 21.9.4.2
Parent bin: Cell wall organisation > cutin and suberin > export

Genes assigned to this bin (1):
- GWHGASIY001640
